Methylglyoxal Metabolism in Catalinimonas alkaloidigena DSM 25186
Subsystem of EMBL GEMs Catalinimonas alkaloidigena DSM 25186, a genome-scale metabolic model of Catalinimonas alkaloidigena DSM 25186. It holds 6 reactions and 10 genes.
The model file names no subsystems; reactions are grouped by the subsystem or pathway that their identifiers have in BiGG, VMH, KEGG or MetaCyc, so a group may be only a fragment of its pathway.

1. Lacaldehyde reductase (R-propane-1,2-diol forming) (LCARR), EC 1.1.1.77
   H+ + D-Lactaldehyde + NADH <-> (R)-Propane-1,2-diol + NAD+  (cytosol)
   Genes: WP_089686573.1

2. Methylglyoxal synthase (MGSA), EC 4.2.3.3
   Dihydroxyacetone phosphate -> Methylglyoxal + Phosphate  (cytosol)
   Genes: WP_089680151.1 or WP_089682350.1 (can also be spontaneous)

3. Aldose reductase (methylglyoxal) (ALR2), EC 1.1.1.-
   H+ + Methylglyoxal + NADPH -> Acetol + NADP+  (cytosol)
   Genes: WP_089679768.1 or WP_089686614.1

4. L-Lactaldehyde:NADP+ 1-oxidoreductase (LALDO3), EC 1.2.1.49
   H+ + Methylglyoxal + NADPH -> L-Lactaldehyde + NADP+  (cytosol)
   Genes: WP_089680687.1

5. Lactoylglutathione lyase (LGTHL), EC 4.4.1.5
   Reduced glutathione + Methylglyoxal -> (R)-S-Lactoylglutathione  (cytosol)
   Genes: WP_089685723.1 or WP_089687283.1

6. Hydroxyacylglutathione hydrolase (GLYOX), EC 3.1.2.6
   H2O + (R)-S-Lactoylglutathione -> Reduced glutathione + H+ + D-Lactate  (cytosol)
   Genes: WP_089680021.1 or WP_089683590.1